Chromatin organisation > post-translational histone modification > PRC1 bifunctional histone ubiquitination and methylation reader complex > core components > LHP1 modification reader activity > substrate(LHP1) adaptor of regulatory CUL3-BTB ubiquitin ligase
Marchantia polymorpha, MapMan bin assignment (MapMan store resource 538)

Identifier: 12.3.4.1.3.3
Parent bin: Chromatin organisation > post-translational histone modification > PRC1 bifunctional histone ubiquitination and methylation reader complex > core components > LHP1 modification reader activity

Genes assigned to this bin (1):
- mapoly0054s0090
